Glycerol degradation via glycerol kinase pathway in Lentzea albida

Class: Polyol metabolism. Proteins placed by automatic annotation (unreviewed entries).

Sub-pathway: sn-glycerol 3-phosphate from glycerol
Step 1 of 1: glycerol kinase (EC 2.7.1.30). Genes: glpK (SAMN04488000_102549, A0A1H9F7V5), glpK (SAMN04488000_104165, A0A1H9IEY3), glpK (SAMN04488000_112177, A0A1H9SJ07), glpK (SAMN04488000_112180, A0A1H9SJH0)
  glycerol + ATP = sn-glycerol 3-phosphate + ADP + H(+) [RHEA:21644]
